# Carbapenem biosynthesis - Aerococcus sanguinicola
KEGG pathway asan00332
Organism: Aerococcus sanguinicola (Prokaryotes > Bacteria > Bacilli > Aerococcus)
The steps and any description are KEGG's general ones. This genome's genes are matched to them by orthology.
Class: Metabolism > Biosynthesis of other secondary metabolites

## Reactions
* L-Glutamate => L-Glutamyl 5-phosphate. ATP + L-Glutamate <=> ADP + L-Glutamyl 5-phosphate (R00239, EC 2.7.2.11). Catalysed by glutamate 5-kinase: AWM72_02310.
* L-Glutamyl 5-phosphate => L-Glutamate 5-semialdehyde. L-Glutamate 5-semialdehyde + Orthophosphate + NADP+ <=> L-Glutamyl 5-phosphate + NADPH + H+ (R03313, EC 1.2.1.41). Catalysed by glutamate-5-semialdehyde dehydrogenase: proA (AWM72_02315).
